MapMan bin: Cell wall organisation > cutin and suberin > biosynthesis regulation
Species: Zostera marina
Database: MapMan bin assignment (PLAZA 5.0)
Identifier: 21.9.3
Parent bin: Cell wall organisation > cutin and suberin
Child terms with annotated genes: Cell wall organisation > cutin and suberin > biosynthesis regulation > transcription factor (SHN) (1)

Cell wall organisation > cutin and suberin > biosynthesis regulation > transcription factor (SHN) (1):
Zosma05g28660
